MapMan bin: RNA biosynthesis > transcriptional activation > EIL (EIN3-like) transcription factor
Species: Arabidopsis thaliana
Database: MapMan bin assignment (Mercator4 X4, Ensembl Plants 39)
Identifier: 15.7.11
Parent bin: RNA biosynthesis > transcriptional activation

Genes assigned to this bin (6):
- EIL2 (ETHYLENE-INSENSITIVE3-like 2)
- EIL1 (ETHYLENE-INSENSITIVE3-like 1)
- AT5G10120 (Ethylene insensitive 3 family protein)
- AT5G65100 (Ethylene insensitive 3 family protein)
- EIL3 (ETHYLENE-INSENSITIVE3-like 3)
- EIN3 (Ethylene insensitive 3 family protein)
